DTDP-L-rhamnose biosynthesis in Sphingomonas sabuli

Class: Carbohydrate biosynthesis. Proteins placed by automatic annotation (unreviewed entries).

Member: dTDP-4-dehydrorhamnose 3,5-epimerase (EC 5.1.3.13). Genes: rfbC (H8M03_05660, A0A7G9L5A8)
  dTDP-4-dehydro-6-deoxy-alpha-D-glucose = dTDP-4-dehydro-beta-L-rhamnose [RHEA:16969]
Member: dTDP-4-dehydrorhamnose reductase (EC 1.1.1.133). Genes: rfbD (H8M03_05670, A0A7G9L5B0)
  dTDP-beta-L-rhamnose + NADP(+) = dTDP-4-dehydro-beta-L-rhamnose + NADPH + H(+) [RHEA:21796]
